Organism: Pedobacter polaris. Proteins placed by automatic annotation (unreviewed entries).

Member: 3-deoxy-8-phosphooctulonate synthase (EC 2.5.1.55). Genes: FA048_07570 (A0A4U1CV60)
  D-arabinose 5-phosphate + phosphoenolpyruvate + H2O = 3-deoxy-alpha-D-manno-2-octulosonate-8-phosphate + phosphate [RHEA:14053]

Pathway: lipopolysaccharide biosynthesis (bacterial outer membrane biogenesis) in Pedobacter polaris.
